# Nucleocytoplasmic transport - Bubalus bubalis (water buffalo)
KEGG pathway bbub03013
Organism: Bubalus bubalis (water buffalo) (Eukaryotes > Animals > Mammals > Artiodactyla)
Derived from the reference map by orthology, which does not show that the pathway is active here.
Class: Genetic Information Processing > Translation

The exchange of molecules between the nucleus and cytoplasm is mediated through nuclear pore complexes (NPCs) embedded in the nuclear envelope. The NPC is composed of highly conserved, distinct structural modules: the inner pore ring, the cytoplasmic and nuclear rings as well as the cytoplasmic filaments and the nuclear basket. Nuclear transport receptors (e.g. importins and exportins) mediate translocation of cargos through the NPC. Cargo proteins harbouring a nuclear export signal (NES) bind to exportins and Ran-GTP to form an export complex in the nucleoplasm. Nuclear export of bulk mRNA is provided by the non-karyopherin transport proteins TAP-p15 in a Ran-GTP-independent manner. Several EJC factors are known to function in mRNA export.

## Genes
* KPNA3 (102389356): importin subunit alpha-4 isoform X1 [K23583]
* 102389646: elongation factor 1-alpha 1 [K03231]
* 102390062: small ubiquitin-related modifier 3-like [K12160]
* RANBP2 (102390517): E3 SUMO-protein ligase RanBP2 isoform X2 [K12172; EC 2.3.2.-]
* THOC6 (102390541): THO complex subunit 6 homolog isoform X1 [K13175]
* SUMO1 (102390768): small ubiquitin-related modifier 1 [K12160]
* KPNA2 (102390823): importin subunit alpha-1 [K15043]
* NUP62 (102390868): nuclear pore glycoprotein P62 [K14306]
* NUP37 (102390983): nucleoporin Nup37 [K14302]
* POM121L2 (102391087): POM121-like protein 2 [K14316]
* XPO6 (102391267): exportin-6 isoform X1 [K25204]
* NUP155 (102391555): nuclear pore complex protein Nup155 [K14312]
* 102392039: RNA-binding protein with serine-rich domain 1 [K14325]
* UPF3B (102392134): regulator of nonsense transcripts 3B isoform X2 [K14328]
* 102392477: small ubiquitin-related modifier 2-like [K12160]
* DDX39B (102392707): spliceosome RNA helicase DDX39B [K12812; EC 5.6.2.7]
* PHAX (102393167): phosphorylated adapter RNA export protein [K14291]
* 102393331: elongation factor 1-alpha 1-like [K03231]
* TNPO2 (102394282): transportin-2 isoform X1 [K18727]
* TPR (102394678): nucleoprotein TPR [K09291]
* RBM8A (102395018): RNA-binding protein 8A isoform X1 [K12876]
* 102395074: small ubiquitin-related modifier 1 [K12160]
* RANGAP1 (102395351): ran GTPase-activating protein 1 isoform X1 [K14319]
* EEF1A2 (102395587): elongation factor 1-alpha 2 [K03231]
* NDC1 (102395868): nucleoporin NDC1 isoform X1 [K14315]
* TNPO3 (102396247): transportin-3 isoform X1 [K15436]
* NUP205 (102396980): nuclear pore complex protein Nup205 [K14310]
* NUP62CL (102397051): nucleoporin-62 C-terminal-like protein isoform X1 [K14306]
* AHCTF1 (102397113): protein ELYS isoform X2 [K25129]
* NUP210 (102397521): nuclear pore membrane glycoprotein 210 isoform X2 [K14314]
* 102397525: LOW QUALITY PROTEIN: GTP-binding nuclear protein Ran [K07936]
* IPO4 (102397562): importin-4 [K20221]
* SUMO2 (102398088): small ubiquitin-related modifier 2 [K12160]
* CSE1L (102398179): exportin-2 [K18423]
* THOC5 (102398320): THO complex subunit 5 homolog isoform X1 [K13174]
* SAP18 (102398445): histone deacetylase complex subunit SAP18 [K14324]
* NMD3 (102398736): 60S ribosomal export protein NMD3 [K07562]
* XPO4 (102398770): exportin-4 isoform X1 [K25203]
* SUMO3 (102398818): small ubiquitin-related modifier 3 [K12160]
* IPO5 (102398864): importin-5 [K20222]
* 102398867: THO complex subunit 2 [K12879]
* NUP42 (102398939): nucleoporin NUP42 isoform X1 [K14321]
* NUP188 (102399601): nucleoporin NUP188 isoform X1 [K14311]
* NUP93 (102400112): nuclear pore complex protein Nup93 isoform X1 [K14309]
* POM121C (102400325): nuclear envelope pore membrane protein POM 121C isoform X1 [K14316]
* 102400599: LOW QUALITY PROTEIN: nuclear RNA export factor 3-like [K14284]
* KPNA7 (102400683): importin subunit alpha-8 isoform X2 [K15043]
* THOC1 (102400748): THO complex subunit 1 [K12878]
* PYM1 (102400845): partner of Y14 and mago isoform X2 [K14294]
* NUP107 (102400901): nuclear pore complex protein Nup107 isoform X1 [K14301]
* NUP210L (102400906): nuclear pore membrane glycoprotein 210-like [K14314]
* 102400924: nuclear RNA export factor 3 isoform X2 [K14284]
* THOC2 (102401008): THO complex subunit 2 isoform X8 [K12879]
* IPO11 (102401096): importin-11 isoform X1 [K25201]
* NCBP2 (102401275): nuclear cap-binding protein subunit 2 isoform X2 [K12883]
* NUP98 (102401334): nuclear pore complex protein Nup98-Nup96 isoform X3 [K14297]
* KPNA6 (102401924): importin subunit alpha-7 isoform X2 [K15042]
* NXT2 (102402331): NTF2-related export protein 2 [K14285]
* 102402428: nuclear RNA export factor 2 [K14284]
* THOC3 (102402532): THO complex subunit 3 [K12880]
* AAAS (102403059): aladin isoform X2 [K14320]
* ACIN1 (102403177): apoptotic chromatin condensation inducer in the nucleus isoform X7 [K12875]
* KPNA4 (102403734): importin subunit alpha-3 [K23583]
* 102403854: small ubiquitin-related modifier 2 [K12160]
* NUP214 (102404152): nuclear pore complex protein Nup214 isoform X1 [K14317]
* 102404906: protein mago nashi [K12877]
* 102404945: histone deacetylase complex subunit SAP18-like [K14324]
* SRRM1 (102405070): serine/arginine repetitive matrix protein 1 isoform X8 [K13171]
* XPOT (102405242): exportin-T [K14288]
* KPNA1 (102405388): importin subunit alpha-5 [K23940]
* NUP88 (102405407): nuclear pore complex protein Nup88 isoform X2 [K14318]
* IPO9 (102405501): importin-9 [K20224]
* NUP50 (102405651): nuclear pore complex protein Nup50 isoform X2 [K14295]
* NUP153 (102405697): nuclear pore complex protein Nup153 isoform X3 [K14296]
* NCBP1 (102406182): nuclear cap-binding protein subunit 1 isoform X1 [K12882]
* KPNB1 (102406775): importin subunit beta-1 [K14293]
* PNN (102407097): pinin isoform X1 [K13114]
* IPO13 (102407157): importin-13 isoform X1 [K25202]
* GLE1 (102407159): nucleoporin GLE1 [K18723]
* SENP2 (102407291): sentrin-specific protease 2 isoform X1 [K03345; EC 3.4.22.68]
* NXT1 (102407454): NTF2-related export protein 1 [K14285]
* 102407467: small ubiquitin-related modifier 1 [K12160]
* UPF1 (102407534): regulator of nonsense transcripts 1 isoform X1 [K14326; EC 5.6.2.5, 5.6.2.3]
* TNPO1 (102407893): transportin-1 isoform X1 [K18752]
* EIF4A3 (102408020): eukaryotic initiation factor 4A-III [K13025; EC 5.6.2.7]
* XPO1 (102408122): exportin-1 isoform X1 [K14290]
* 102408131: LOW QUALITY PROTEIN: importin subunit alpha-1-like [K15043]
* NUP58 (102408147): nucleoporin p58/p45 isoform X1 [K14307]
* TMEM33 (102408621): transmembrane protein 33 isoform X1 [K20724]
* SEC13 (102408642): protein SEC13 homolog isoform X2 [K14004]
* NUP35 (102408816): nucleoporin NUP35 [K14313]
* CASC3 (102409018): protein CASC3 [K14323]
* NUP133 (102409305): nuclear pore complex protein Nup133 [K14300]
* 102409418: nuclear RNA export factor 3 [K14284]
* 102409600: LOW QUALITY PROTEIN: elongation factor 1-alpha, oocyte form [K03231]
* NUP160 (102409733): nuclear pore complex protein Nup160 isoform X1 [K14303]
* 102409741: RNA-binding protein with serine-rich domain 1 [K14325]
* THOC7 (102409785): THO complex subunit 7 homolog isoform X1 [K13176]
* RANBP17 (102410142): ran-binding protein 17 isoform X1 [K24115]
* XPO5 (102410226): exportin-5 [K14289]
* UPF2 (102411052): regulator of nonsense transcripts 2 [K14327]
* NUP43 (102411067): nucleoporin Nup43 isoform X1 [K14305]
* SNUPN (102411287): snurportin-1 isoform X1 [K13151]
* 102412383: LOW QUALITY PROTEIN: importin subunit alpha-1-like [K15043]
* RNPS1 (102412462): RNA-binding protein with serine-rich domain 1 isoform X2 [K14325]
* ALYREF (102412833): THO complex subunit 4 [K12881]
* MAGOH (102412958): protein mago nashi homolog isoform X2 [K12877]
* 102413264: ATP-dependent RNA helicase DDX19/DBP5 [K18655; EC 5.6.2.7]
* EEF1A1 (102413433): elongation factor 1-alpha 1 [K03231]
* DDX19A (102413601): ATP-dependent RNA helicase DDX19A isoform X1 [K18655; EC 5.6.2.7]
* 102413618: protein mago nashi [K12877]
* KPNA5 (102413745): importin subunit alpha-6 [K15042]
* NUP54 (102413788): nucleoporin P54 [K14308]
* UBE2I (102414267): SUMO-conjugating enzyme UBC9 [K10577]
* NXF1 (102414369): nuclear RNA export factor 1 isoform X1 [K14284]
* XPO7 (102414629): exportin-7 isoform X1 [K18460]
* IPO8 (102414846): importin-8 isoform X3 [K18755]
* IPO7 (102415087): importin-7 [K20223]
* 102415180: nuclear RNA export factor 3 isoform X1 [K14284]
* RAN (102415657): GTP-binding nuclear protein Ran [K07936]
* 102416651: protein mago nashi [K12877]
* 112577766: nuclear RNA export factor 3 [K14284]
* 112581190: elongation factor 1-alpha 1-like [K03231]
* NCBP2L (112582034): LOW QUALITY PROTEIN: nuclear cap-binding protein subunit 2-like [K12883]
* 112587408: elongation factor 1-alpha 1-like [K03231]
* 112587779: GTP-binding nuclear protein Ran-like [K07936]
* SEH1L (123327506): nucleoporin SEH1 isoform X1 [K14299]
* 123327673: small ubiquitin-related modifier 2 [K12160]
* RAE1 (123464891): mRNA export factor [K14298]
* 123464944: elongation factor 1-alpha 1-like [K03231]

## Related pathways
* mRNA surveillance pathway
